A KEGG organism pathway
Organism: Gemmobacter fulvus (Prokaryotes > Bacteria > Alphaproteobacteria > Gemmobacter)
Derived from the reference map by orthology, which does not show that the pathway is active here.

## Reaction sequence 1 (genes listed for only part of it)
Step 1: Phenylacetic acid => Phenylacetyl-CoA. ATP + Phenylacetic acid + CoA <=> AMP + Diphosphate + Phenylacetyl-CoA (R02539, EC 6.2.1.30). Catalysed by phenylacetate-CoA ligase: paaF (KM031_12550).
Step 2: Phenylacetyl-CoA => 2-(1,2-Epoxy-1,2-dihydrophenyl)acetyl-CoA. Phenylacetyl-CoA + Oxygen + NADPH + H+ <=> 2-(1,2-Epoxy-1,2-dihydrophenyl)acetyl-CoA + H2O + NADP+ (R09838, EC 1.14.13.149). Catalysed by ring-1,2-phenylacetyl-CoA epoxidase subunit PaaA: paaA (KM031_12500); ring-1,2-phenylacetyl-CoA epoxidase subunit PaaB: paaB (KM031_12505); ring-1,2-phenylacetyl-CoA epoxidase subunit PaaC: paaC (KM031_12510); ring-1,2-phenylacetyl-CoA epoxidase subunit PaaD: paaJ (KM031_12515); ring-1,2-phenylacetyl-CoA epoxidase subunit PaaE: paaK (KM031_12520).
Step 3: 2-(1,2-Epoxy-1,2-dihydrophenyl)acetyl-CoA <=> 2-Oxepin-2(3H)-ylideneacetyl-CoA (R09837, EC 5.3.3.18). Catalysed by 2-(1,2-epoxy-1,2-dihydrophenyl)acetyl-CoA isomerase: paaG (KM031_12560), KM031_16150.
Step 4: 2-Oxepin-2(3H)-ylideneacetyl-CoA => 3-Oxo-5,6-dehydrosuberyl-CoA semialdehyde. 2-Oxepin-2(3H)-ylideneacetyl-CoA + H2O <=> 3-Oxo-5,6-dehydrosuberyl-CoA semialdehyde (R09836, EC 3.3.2.12). Catalysed by oxepin-CoA hydrolase / 3-oxo-5,6-dehydrosuberyl-CoA semialdehyde dehydrogenase: paaZ (KM031_12530).
Step 5: 3-Oxo-5,6-dehydrosuberyl-CoA semialdehyde => 3-Oxo-5,6-dehydrosuberyl-CoA. 3-Oxo-5,6-dehydrosuberyl-CoA semialdehyde + NADP+ + H2O <=> 3-Oxo-5,6-dehydrosuberyl-CoA + NADPH + H+ (R09820, EC 1.2.1.91). Catalysed by oxepin-CoA hydrolase / 3-oxo-5,6-dehydrosuberyl-CoA semialdehyde dehydrogenase: paaZ.
Step 6: 3-Oxo-5,6-dehydrosuberyl-CoA => 5-Carboxy-2-pentenoyl-CoA. 3-Oxo-5,6-dehydrosuberyl-CoA + CoA <=> 5-Carboxy-2-pentenoyl-CoA + Acetyl-CoA (R09839, EC 2.3.1.223). Catalysed by 2-(1,2-epoxy-1,2-dihydrophenyl)acetyl-CoA isomerase: paaG, KM031_16150.
Step 7: 5-Carboxy-2-pentenoyl-CoA => (3S)-3-Hydroxyadipyl-CoA. Reaction R06942. No gene is listed for this step.
Step 8: (3S)-3-Hydroxyadipyl-CoA => 3-Oxoadipyl-CoA. (3S)-3-Hydroxyadipyl-CoA + NAD+ <=> 3-Oxoadipyl-CoA + NADH + H+ (R06941, EC 1.1.1.157). Catalysed by 3-hydroxybutyryl-CoA dehydrogenase: KM031_09100, KM031_11730.
Step 9: 3-Oxoadipyl-CoA => Succinyl-CoA. Reaction R00829. No gene is listed for this step.

## Further reactions
- trans-Cinnamate => cis-3-(3-Carboxyethenyl)-3,5-cyclohexadiene-1,2-diol. trans-Cinnamate + Oxygen + NADH + H+ <=> cis-3-(3-Carboxyethenyl)-3,5-cyclohexadiene-1,2-diol + NAD+ (R06783, EC 1.14.12.19). Catalysed by 3-phenylpropionate/trans-cinnamate dioxygenase ferredoxin reductase component: KM031_06880; 3-phenylpropionate/trans-cinnamate dioxygenase ferredoxin component: KM031_12920, KM031_20130.
- trans-3-Hydroxycinnamate => trans-2,3-Dihydroxycinnamate. trans-3-Hydroxycinnamate + Oxygen + NADH + H+ <=> trans-2,3-Dihydroxycinnamate + H2O + NAD+ (R06787, EC 1.14.13.127). Catalysed by 3-(3-hydroxy-phenyl)propionate hydroxylase: KM031_16955.
- 3-(3-Hydroxyphenyl)propanoic acid => 3-(2,3-Dihydroxyphenyl)propanoate. 3-(3-Hydroxyphenyl)propanoic acid + Oxygen + NADH + H+ <=> 3-(2,3-Dihydroxyphenyl)propanoate + H2O + NAD+ (R06786, EC 1.14.13.127). Catalysed by 3-(3-hydroxy-phenyl)propionate hydroxylase: KM031_16955.
- Phenylpropanoate => cis-3-(Carboxy-ethyl)-3,5-cyclo-hexadiene-1,2-diol. Phenylpropanoate + Oxygen + NADH + H+ <=> cis-3-(Carboxy-ethyl)-3,5-cyclo-hexadiene-1,2-diol + NAD+ (R06782, EC 1.14.12.19). Catalysed by 3-phenylpropionate/trans-cinnamate dioxygenase ferredoxin reductase component: KM031_06880; 3-phenylpropionate/trans-cinnamate dioxygenase ferredoxin component: KM031_12920, KM031_20130.
- Phenylacetyl-CoA => Phenylacetic acid. Phenylacetyl-CoA + H2O <=> Phenylacetic acid + CoA (R09840, EC 3.1.2.-). Catalysed by acyl-CoA thioesterase: paaI (KM031_12555).
- Phenylpyruvate <=> L-Phenylalanine. L-Phenylalanine + 2-Oxoglutarate <=> Phenylpyruvate + L-Glutamate (R00694, EC 2.6.1.1, 2.6.1.57, 2.6.1.9). Catalysed by aspartate aminotransferase: KM031_15135, KM031_19645; histidinol-phosphate aminotransferase: KM031_14175, KM031_14370, hisC (KM031_19020); aromatic-amino-acid transaminase: KM031_11485.
- D-Phenylalanine => Phenylpyruvate. D-Phenylalanine + H2O + Quinone <=> Phenylpyruvate + Ammonia + Hydroquinone (R01374, EC 1.4.5.1). Catalysed by D-amino-acid dehydrogenase: KM031_10860.
- Phenylpyruvate => 2-Hydroxyphenylacetate. Phenylpyruvate + Oxygen <=> 2-Hydroxyphenylacetate + CO2 (R01372, EC 1.13.11.27). Catalysed by 4-hydroxyphenylpyruvate dioxygenase: hppD (KM031_16945).
- Phenylacetaldehyde <=> Phenylacetic acid. Phenylacetaldehyde + NAD+ + H2O <=> Phenylacetic acid + NADH + H+ (R02536, EC 1.2.1.39). Catalysed by phenylacetaldehyde dehydrogenase: KM031_19190.
- D-Phenylalanine <=> Phenylpyruvate. D-Phenylalanine + 2-Oxoglutarate <=> Phenylpyruvate + D-Glutamate (R01582, EC 2.6.1.21). Catalysed by D-alanine transaminase: KM031_11825.
- 2-Phenylacetamide => Phenylacetic acid. 2-Phenylacetamide + H2O <=> Phenylacetic acid + Ammonia (R02540, EC 3.5.1.4). Catalysed by amidase: KM031_03935, KM031_19075, KM031_19225.
- L-Phenylalanine => 2-Phenylacetamide. L-Phenylalanine + Oxygen <=> 2-Phenylacetamide + CO2 (R00698, EC 1.11.1.21). Catalysed by catalase-peroxidase: katG (KM031_13985).
- Phenethylamine <=> Phenylacetaldehyde. Phenethylamine + Oxygen + H2O <=> Phenylacetaldehyde + Ammonia + Hydrogen peroxide (R02613, EC 1.4.3.21, 1.4.3.4). Catalysed by monoamine oxidase: KM031_06290; primary-amine oxidase: KM031_20730.
- L-Phenylalanine => L-Tyrosine. Tetrahydrobiopterin + L-Phenylalanine + Oxygen <=> Dihydrobiopterin + L-Tyrosine + H2O (R01795, EC 1.14.16.1). Catalysed by phenylalanine-4-hydroxylase: phhA (KM031_17725).

Name of this pathway: Phenylalanine metabolism - Gemmobacter fulvus
KEGG pathway gfu00360
Class: Metabolism > Amino acid metabolism
